Mismatch repair - Moritella yayanosii
KEGG pathway mya03430
Organism: Moritella yayanosii (Prokaryotes > Bacteria > other Gammaproteobacteria > Moritella)
Derived from the reference map by orthology, which does not show that the pathway is active here.
Class: Genetic Information Processing > Replication and repair

Genes
mutS (MORIYA_2520): methyl-directed mismatch repair protein [K03555]
mutL (MORIYA_2567): methyl-directed mismatch repair protein [K03572]
mutH (MORIYA_2504): methyl-directed mismatch repair protein [K03573]
uvrD (MORIYA_3059): DNA-dependent ATPase I and helicase II [K03657; EC 5.6.2.4]
sbcB (MORIYA_0620): exonuclease I [K01141; EC 3.1.11.1]
xseA (MORIYA_2200): exonuclease VII, large subunit [K03601; EC 3.1.11.6]
xseB (MORIYA_3724): exonuclease VII small subunit [K03602; EC 3.1.11.6]
recJ (MORIYA_2558): ssDNA exonuclease, 5' --> 3'-specific [K07462; EC 3.1.-.-]
ssb (MORIYA_3215): Single-stranded DNA-binding protein [K03111]
dnaE (MORIYA_3605): DNA polymerase III alpha subunit [K02337; EC 2.7.7.7]
dnaN (MORIYA_2980): DNA polymerase III, beta subunit [K02338; EC 2.7.7.7]
MORIYA_1458: conserved protein of unknown function [K02343; EC 2.7.7.7]
holA (MORIYA_2387): DNA polymerase III subunit delta [K02340; EC 2.7.7.7]
MORIYA_0959: putative DNA polymerase III, delta prime subunit HolB [K02341; EC 2.7.7.7]
MORIYA_0059: DNA polymerase III subunit epsilon [K02342; EC 2.7.7.7]
MORIYA_0351: 3'-5' exonuclease [K02342; EC 2.7.7.7]
dnaQ (MORIYA_2306): DNA polymerase III epsilon subunit [K02342; EC 2.7.7.7]
holC (MORIYA_3457): DNA polymerase III, chi subunit [K02339; EC 2.7.7.7]
MORIYA_3627: DNA polymerase III subunit psi [K02344; EC 2.7.7.7]
MORIYA_2380: putative DNA ligase, NAD-dependent [K01972; EC 6.5.1.2]
ligA (MORIYA_4321): DNA ligase, NAD(+)-dependent [K01972; EC 6.5.1.2]
dam (MORIYA_3367): DNA adenine methylase [K06223; EC 2.1.1.72]
